Cysteine Metabolism in Sporomusa sphaeroides DSM 2875
Subsystem of EMBL GEMs Sporomusa sphaeroides DSM 2875, a genome-scale metabolic model of Sporomusa sphaeroides DSM 2875. It holds 11 reactions and 17 genes.
The model file names no subsystems; reactions are grouped by the subsystem or pathway that their identifiers have in BiGG, VMH, KEGG or MetaCyc, so a group may be only a fragment of its pathway.

1. Alanyl aminopeptidase (cys-gly), EC 3.4.13.18
   Cys-Gly + H2O => L-Cysteine + Glycine  (cytosol)
   Genes: SPSPH_RS08970 [WP_075755212_1] or nifS [WP_075755569_1] or SPSPH_RS21685 [WP_075756263_1]

2. Cysteine Desulfhydrase, EC 4.4.1.8
   L-Cysteine + H2O => Hydrogen sulfide + Ammonium + Pyruvate  (cytosol)
   Genes: SPSPH_RS05010 [WP_075753814_1] or SPSPH_RS18790 [WP_075757964_1]

3. Cysteine synthase, EC 2.5.1.65
   O-Acetyl-L-serine + Hydrogen sulfide => Acetate + L-Cysteine + H+  (cytosol)
   Genes: SPSPH_RS03970 [WP_075753443_1] or cysK [WP_075753810_1]

4. Cysteine desulfurase
   L-Cysteine => L-Alanine + Sulfur  (cytosol)
   Genes: nifS [WP_075755569_1]

5. Cysteine transaminase, EC 2.6.1.3
   2-Oxoglutarate + L-Cysteine <=> L-Glutamate + Mercaptopyruvate  (cytosol)
   Genes: SPSPH_RS10540 [WP_075755633_1]

6. Sulfate adenyltransferase, EC 2.7.7.4
   ATP + GTP + H2O + Sulfate => Adenosine 5'-phosphosulfate + GDP + Phosphate + Diphosphate  (cytosol)
   Genes: tuf [WP_075752792_1] or (cysD [WP_075753514_1] and SPSPH_RS09855 [WP_075755515_1])

7. Adenylyl-sulfate kinase, EC 2.7.1.25
   Adenosine 5'-phosphosulfate + ATP => ADP + H+ + 3'-Phosphoadenylyl sulfate  (cytosol)

8. Phosphoadenylyl-sulfate reductase (thioredoxin), EC 1.8.4.8
   3'-Phosphoadenylyl sulfate + Reduced thioredoxin => 2 H+ + Adenosine 3',5'-bisphosphate + Sulfite + Oxidized thioredoxin  (cytosol)
   Genes: trxA [WP_075754713_1] or SPSPH_RS17430 [WP_075756986_1]

9. 3',5'-bisphosphate nucleotidase, EC 3.1.3.7
   H2O + Adenosine 3',5'-bisphosphate => AMP + Phosphate  (cytosol)
   Genes: surE [WP_075755639_1]

10. Serine O-acetyltransferase, EC 2.3.1.30
   Acetyl-CoA + L-Serine <=> O-Acetyl-L-serine + Coenzyme A  (cytosol)
   Genes: cysE [WP_075752764_1]

11. O-acetyl-L-serine sulfhydrylase, EC 2.5.1.47
   O-Acetyl-L-serine + Thiosulfate => Acetate + S-Sulfo-L-cysteine  (cytosol)
   Genes: fliI [WP_075755052_1] or SPSPH_RS17190 [WP_075757028_1]